Protein modification > cysteine disulfide formation > endoplasmic reticulum
Lupinus albus, MapMan bin assignment (PLAZA 5.0)

Identifier: 18.12.1
Parent bin: Protein modification > cysteine disulfide formation
Child terms with annotated genes: Protein modification > cysteine disulfide formation > endoplasmic reticulum > thiol-disulfide oxidoreductase (ERO) (3); Protein modification > cysteine disulfide formation > endoplasmic reticulum > protein disulfide isomerase (PDI-M) (3); Protein modification > cysteine disulfide formation > endoplasmic reticulum > protein disulfide isomerase (PDI-B) (3); Protein modification > cysteine disulfide formation > endoplasmic reticulum > protein disulfide isomerase (PDI-L) (6); Protein modification > cysteine disulfide formation > endoplasmic reticulum > protein disulfide isomerase (PDI-A) (4); Protein modification > cysteine disulfide formation > endoplasmic reticulum > protein disulfide isomerase (PDI-S) (4)

Protein modification > cysteine disulfide formation > endoplasmic reticulum > thiol-disulfide oxidoreductase (ERO) (3):
Lalb_Chr08g0233281, Lalb_Chr11g0073351, Lalb_Chr19g0133501

Protein modification > cysteine disulfide formation > endoplasmic reticulum > protein disulfide isomerase (PDI-M) (3):
- Lalb_Chr04g0250171
- Lalb_Chr10g0105541
- Lalb_Chr17g0347161

Protein modification > cysteine disulfide formation > endoplasmic reticulum > protein disulfide isomerase (PDI-B) (3):
Lalb_Chr02g0141731, Lalb_Chr06g0161961, Lalb_Chr03g0036111

Protein modification > cysteine disulfide formation > endoplasmic reticulum > protein disulfide isomerase (PDI-L) (6):
- Lalb_Chr08g0241351
- Lalb_Chr24g0394621
- Lalb_Chr14g0374681
- Lalb_Chr14g0373311
- Lalb_Chr03g0027331
- Lalb_Chr11g0066021

Protein modification > cysteine disulfide formation > endoplasmic reticulum > protein disulfide isomerase (PDI-A) (4):
Lalb_Chr02g0146691, Lalb_Chr14g0374781, Lalb_Chr21g0309481, Lalb_Chr24g0394461

Protein modification > cysteine disulfide formation > endoplasmic reticulum > protein disulfide isomerase (PDI-S) (4):
Lalb_Chr02g0146691 Lalb_Chr06g0166671 Lalb_Chr06g0166781 Lalb_Chr21g0309481
